# Glutathione metabolism - Flavobacterium oreochromis
KEGG pathway foe00480
Organism: Flavobacterium oreochromis (Prokaryotes > Bacteria > Bacteroidota > Flavobacterium)
The steps and any description are KEGG's general ones. This genome's genes are matched to them by orthology.
Class: Metabolism > Metabolism of other amino acids

[Reactions]
- Glutathione => Glutathione disulfide. Hydrogen peroxide + 2 Glutathione <=> Glutathione disulfide + 2 H2O (R00274, EC 1.11.1.9). Catalysed by glutathione peroxidase: JJC03_12100, JJC03_12105.
- Cys-Gly => Glycine + L-Cysteine. Cys-Gly + H2O <=> L-Cysteine + Glycine (R00899, EC 3.4.13.-). Catalysed by dipeptidase D: JJC03_14975.
- R-S-Cysteinylglycine => S-Substituted L-cysteine + Glycine. R-S-Cysteinylglycine + H2O <=> S-Substituted L-cysteine + Glycine (R04951, EC 3.4.13.-). Catalysed by dipeptidase D: JJC03_14975.
- NADP+ => NADPH. Isocitrate + NADP+ <=> 2-Oxoglutarate + CO2 + NADPH + H+ (R00267, EC 1.1.1.42). Catalysed by isocitrate dehydrogenase: JJC03_10285.
